External stimuli response > gravity > sensing and signalling > transcription factor (SCR)
Panicum hallii, MapMan bin assignment (PLAZA 5.0)

Identifier: 26.3.1.5
Parent bin: External stimuli response > gravity > sensing and signalling

Genes assigned to this bin (2):
- Pahal.3G011900
- Pahal.8G013000
